MapMan bin: Cytoskeleton organisation > actin and tubulin folding > post-CCT Tubulin folding pathway > TFC tubulin folding cofactors > cofactor (TFC-E)
Species: Digitaria exilis
Database: MapMan bin assignment (PLAZA 5.0)
Identifier: 20.3.3.1.5
Parent bin: Cytoskeleton organisation > actin and tubulin folding > post-CCT Tubulin folding pathway > TFC tubulin folding cofactors

Genes assigned to this bin (1):
- Dexi3A01G0008030
